Peroxisome - Geosporobacter ferrireducens
KEGG pathway gfe04146
Organism: Geosporobacter ferrireducens (Prokaryotes > Bacteria > Clostridia > Geosporobacter)
The steps and any description are KEGG's general ones. This genome's genes are matched to them by orthology.
Class: Cellular Processes > Transport and catabolism

[Genes]
- Gferi_23965: NADH pyrophosphatase [K03426; EC 3.6.1.22]
- Gferi_04605: FAD-linked oxidoreductase [K00803; EC 2.5.1.26]
- Gferi_13495: hydroxymethylglutaryl-CoA lyase [K01640; EC 4.1.3.4]
- Gferi_20245: superoxide dismutase [K04565; EC 1.15.1.1]
- Gferi_12305: superoxide dismutase [K04564; EC 1.15.1.1]
